gluconeogenesis I

Organism: Rhodobacter sphaeroides 2.4.1
Source: GCF_000012905Cyc 28.1 (computationally predicted pathway/genome database)

Identifier: GLUCONEO-PWY
Pathway class: Gluconeogenesis
Linked pathways: (S)-malate -> acetyl-CoA + H2O + glyoxylate => H+ + (S)-malate + coenzyme A
Evidence: computational

Reactions in order:
1. (S)-malate + NAD+ <=> oxaloacetate + NADH + H+ (EC 1.1.1.37; MALATE-DEH-RXN)
   enzyme: malate dehydrogenase (NAD), encoded by mdh (RSP_0968)
2. oxaloacetate + ATP => CO2 + phosphoenolpyruvate + ADP (EC 4.1.1.49; PEPCARBOXYKIN-RXN)
   enzyme: phosphoenolpyruvate carboxykinase, encoded by pckA (RSP_1680)
3. (S)-malate + NAD+ => pyruvate + CO2 + NADH (EC 1.1.1.38; 1.1.1.39-RXN)
   enzyme: malate dehydrogenase, NAD-requiring, encoded by RSP_1217; evidence: computational, PMID 15189570
4. (S)-malate + NADP+ => pyruvate + CO2 + NADPH (EC 1.1.1.40; MALIC-NADP-RXN)
   enzyme: phosphate acetyltransferase, encoded by RSP_1217, RSP_1593
5. H2O + pyruvate + ATP <=> 2 H+ + phosphate + phosphoenolpyruvate + AMP (EC 2.7.9.2; PEPSYNTH-RXN)
   no enzyme is linked to this step in the database
   follows step 3
6. phosphoenolpyruvate + H2O <=> 2-phospho-D-glycerate (EC 4.2.1.11; 2PGADEHYDRAT-RXN)
   enzyme: enolase, encoded by eno (RSP_2491)
   follows step 2
7. 2-phospho-D-glycerate <=> 3-phospho-D-glycerate (EC 5.4.2.12; 3PGAREARR-RXN)
   enzyme: fructose-2,6-bisphosphatase, encoded by RSP_0603
   enzyme: 2,3-bisphosphoglycerate-independent phosphoglycerate mutase, encoded by gpmI (RSP_0934)
8. 3-phospho-D-glycerate + ATP <=> 3-phospho-D-glyceroyl phosphate + ADP (EC 2.7.2.3; PHOSGLYPHOS-RXN)
   enzyme: phosphoglycerate kinase, encoded by pgk (RSP_4044)
9. H+ + 3-phospho-D-glyceroyl phosphate + NADH <=> D-glyceraldehyde 3-phosphate + phosphate + NAD+ (EC 1.2.1.12; GAPOXNPHOSPHN-RXN)
   enzyme: glyceraldehyde-3-phosphate dehydrogenase (NAD+), encoded by gapB (RSP_2959)
   enzyme: Glyceraldehyde-3-phosphate dehydrogenase, type I, encoded by gapA-1 (RSP_4211)
   enzyme: glyceraldehyde-3-phosphate dehydrogenase, encoded by gapB (RSP_3269)
10. glycerone phosphate <=> D-glyceraldehyde 3-phosphate (EC 5.3.1.1; TRIOSEPISOMERIZATION-RXN)
   enzyme: triosephosphate isomerase, encoded by cbbJ (RSP_1947)
   follows step 11
11. glycerone phosphate + D-glyceraldehyde 3-phosphate <=> β-D-fructofuranose 1,6-bisphosphate (EC 4.1.2.13; F16ALDOLASE-RXN)
   enzyme: fructose-bisphosphate aldolase, encoded by fbaB (RSP_4045), cfxB (RSP_3270), cfxA (RSP_1283)
   follows step 9
12. β-D-fructofuranose 1,6-bisphosphate + H2O => β-D-fructofuranose 6-phosphate + phosphate (EC 3.1.3.11; F16BDEPHOS-RXN)
   enzyme: D-fructose 1,6-bisphosphatase, encoded by fbpB (RSP_3266), cbbF1 (RSP_1285)
   enzyme: fructose - 1,6 - bisphosphatase, GlpX, encoded by RSP_0404
13. β-D-fructofuranose 6-phosphate <=> D-glucopyranose 6-phosphate (EC 5.3.1.9; PGLUCISOM-RXN)
   enzyme: glucose-6-phosphate isomerase, encoded by pgi (RSP_2736)

Genes (18): mdh, pckA, RSP_1217, RSP_1593, eno, RSP_0603, gpmI, pgk, gapB, gapA-1, cbbJ, fbaB, cfxB, cfxA, fbpB, cbbF1, RSP_0404, pgi
